Glycolysis / Gluconeogenesis in Planococcus maritimus Y42
Subsystem of EMBL GEMs Planococcus maritimus Y42, a genome-scale metabolic model of Planococcus maritimus Y42. It holds 17 reactions and 28 genes.
The model file names no subsystems; reactions are grouped by the subsystem or pathway that their identifiers have in BiGG, VMH, KEGG or MetaCyc, so a group may be only a fragment of its pathway.

1. Alcohol dehydrogenase (ethanol, NADP), EC 1.1.1.1, 1.1.1.184, 1.1.1.2
   Ethanol + NADP+ ⇌ Acetaldehyde + H+ + NADPH  (cytosol)
   Genes: WP_077590268.1

2. Enolase, EC 4.2.1.11
   D-Glycerate 2-phosphate ⇌ H2O + Phosphoenolpyruvate  (cytosol)
   Genes: WP_077588552.1

3. Pyruvate kinase, EC 2.7.1.40
   ADP + H+ + Phosphoenolpyruvate → ATP + Pyruvate  (cytosol)
   Genes: WP_077588692.1

4. Pyruvate dehydrogenase, EC 2.3.1.12
   CoA + NAD+ + Pyruvate → Acetyl-CoA + CO2 + NADH  (cytosol)
   Genes: WP_077589745.1 and WP_077589746.1 and WP_077589747.1 and WP_077589748.1

5. Glycine-cleavage complex, EC 1.8.1.4
   NAD+ + Dihydrolipolprotein → H+ + NADH + Lipoylprotein  (cytosol)
   Genes: WP_077589745.1

6. Hexokinase (D-glucose:ATP), EC 2.7.1.2
   ATP + D-Glucose → ADP + D-Glucose 6-phosphate + H+  (cytosol)
   Genes: WP_077588261.1 or WP_077589914.1 or WP_077590718.1

7. Glucose-6-phosphate isomerase, EC 5.3.1.9
   D-Glucose 6-phosphate ⇌ D-Fructose 6-phosphate  (cytosol)
   Genes: WP_077590717.1

8. Phosphofructokinase, EC 2.7.1.11
   ATP + D-Fructose 6-phosphate → ADP + D-Fructose 1,6-bisphosphate + H+  (cytosol)
   Genes: WP_077590923.1

9. Fructose-bisphosphate aldolase, EC 4.1.2.13
   D-Fructose 1,6-bisphosphate ⇌ Dihydroxyacetone phosphate + Glyceraldehyde 3-phosphate  (cytosol)
   Genes: WP_077590185.1 or WP_077590789.1

10. Triose-phosphate isomerase, EC 5.3.1.1
   Dihydroxyacetone phosphate ⇌ Glyceraldehyde 3-phosphate  (cytosol)
   Genes: WP_077588550.1

11. Glyceraldehyde-3-phosphate dehydrogenase, EC 1.2.1.59
   Glyceraldehyde 3-phosphate + NAD+ + Phosphate ⇌ 3-Phospho-D-glyceroyl phosphate + H+ + NADH  (cytosol)
   Genes: WP_077588548.1

12. Glyceraldehyde-3-phosphate dehydrogenase (NAD(P)+) (phosphorylating), EC 1.2.1.59
   3-Phospho-D-glyceroyl phosphate + H+ + NADPH → Glyceraldehyde 3-phosphate + NADP+ + Phosphate  (cytosol)
   Genes: WP_077588703.1

13. Fructose-bisphosphatase, EC 3.1.3.11
   D-Fructose 1,6-bisphosphate + H2O → D-Fructose 6-phosphate + Phosphate  (cytosol)
   Genes: WP_077590182.1 or WP_077591067.1

14. Phosphoglycerate mutase, EC 5.4.2.12
   D-Glycerate 2-phosphate ⇌ 3-Phospho-D-glycerate  (cytosol)
   Genes: WP_077588551.1 or WP_077590338.1 or WP_077591373.1

15. Glycogen phosphorylase
   Glycogen + Phosphate → D-Glucose 1-phosphate  (cytosol)
   Genes: WP_077588043.1

16. Glucose-1-phosphate adenylyltransferase, EC 2.7.7.27
   ATP + D-Glucose 1-phosphate + H+ → ADPglucose + Diphosphate  (cytosol)
   Genes: WP_077588041.1 or WP_077589951.1 or WP_077590876.1

17. Glycogen synthase (ADPGlc), EC 2.4.1.21
   ADPglucose → ADP + Glycogen + H+  (cytosol)
   Genes: WP_077588042.1 or WP_077589509.1

Genes: WP_077590268.1, WP_077588552.1, WP_077590185.1, WP_077590789.1, WP_077590182.1, WP_077591067.1, WP_077588548.1, WP_077588703.1, WP_077589745.1, WP_077588043.1, WP_077588042.1, WP_077589509.1, WP_077588041.1, WP_077589951.1, WP_077590876.1, WP_077588261.1, WP_077589914.1, WP_077590718.1, WP_077589746.1, WP_077589747.1, WP_077589748.1, WP_077590923.1, WP_077590717.1, WP_077588551.1, WP_077590338.1, WP_077591373.1, WP_077588692.1, WP_077588550.1